# Protein biosynthesis > aminoacyl-tRNA synthetase activities > proline-tRNA ligase

Organism: Oryza sativa Japonica Group
Source: MapMan bin assignment (MapMan store resource 541)

Genes assigned to this bin (2):
- LOC4342480 (proline--tRNA ligase, chloroplastic/mitochondrial)
- LOC4352148 (proline--tRNA ligase, cytoplasmic)

Identifier: 17.2.17
Parent bin: Protein biosynthesis > aminoacyl-tRNA synthetase activities
